Trehalose biosynthesis in Saccharothrix australiensis

Class: Glycan biosynthesis. Proteins placed by automatic annotation (unreviewed entries).

Other members. Genes: C8E97_4984 (A0A495W3J6)
